Pathway: Peptidoglycan biosynthesis - Actinomycetospora sp. NBC_00405
KEGG pathway acty00550
Organism: Actinomycetospora sp. NBC_00405 (Prokaryotes > Bacteria > Actinomycetota > Actinomycetospora)
Derived from the reference map by orthology, which does not show that the pathway is active here.
Class: Metabolism > Glycan biosynthesis and metabolism

Peptidoglycan is a macromolecule made of long aminosugar strands cross-linked by short peptides. It forms the cell wall in bacteria surrounding the cytoplasmic membrane. The glycan strands are typically comprised of repeating N-acetylglucosamine (GlcNAc) and N-acetylmuramic acid (MurNAc) disaccharides. Each MurNAc is linked to a peptide of three to five amino acid residues. Disaccharide subunits are first assembled on the cytoplasmic side of the bacterial membrane on a polyisoprenoid anchor (lipid I and II). Polymerization of disaccharide subunits by transglycosylases and cross-linking of glycan strands by transpeptidases occur on the other side of the membrane. Bacterial cell wall biosynthesis inhibitors form a major class of antibiotics.

## Reactions
  UDP-N-acetyl-alpha-D-glucosamine => UDP-N-acetyl-3-(1-carboxyvinyl)-D-glucosamine. Phosphoenolpyruvate + UDP-N-acetyl-alpha-D-glucosamine <=> UDP-N-acetyl-3-(1-carboxyvinyl)-D-glucosamine + Orthophosphate (R00660, EC 2.5.1.7). Catalysed by UDP-N-acetylglucosamine 1-carboxyvinyltransferase: murA (OG774_11775).
  UDP-N-acetyl-3-(1-carboxyvinyl)-D-glucosamine => UDP-N-acetylmuramate. UDP-N-acetylmuramate + NAD+ <=> UDP-N-acetyl-3-(1-carboxyvinyl)-D-glucosamine + NADH + H+ (R03191, EC 1.3.1.98). Catalysed by UDP-N-acetylmuramate dehydrogenase: OG774_23680.
  UDP-N-acetylmuramate => UDP-N-acetylmuramoyl-L-alanine. ATP + UDP-N-acetylmuramate + L-Alanine <=> ADP + Orthophosphate + UDP-N-acetylmuramoyl-L-alanine (R03193, EC 6.3.2.8). Catalysed by UDP-N-acetylmuramate--alanine ligase: murC (OG774_03230).
  UDP-N-acetylmuramoyl-L-alanine => UDP-N-acetylmuramoyl-L-alanyl-D-glutamate. ATP + UDP-N-acetylmuramoyl-L-alanine + D-Glutamate <=> ADP + Orthophosphate + UDP-N-acetylmuramoyl-L-alanyl-D-glutamate (R02783, EC 6.3.2.9). Catalysed by UDP-N-acetylmuramoylalanine--D-glutamate ligase: murD (OG774_03215).
  UDP-N-acetylmuramoyl-L-alanyl-gamma-D-glutamyl-L-lysine + D-Alanyl-D-alanine => UDPMurNAc(oyl-L-Ala-D-gamma-Glu-L-Lys-D-Ala-D-Ala). ATP + UDP-N-acetylmuramoyl-L-alanyl-gamma-D-glutamyl-L-lysine + D-Alanyl-D-alanine <=> ADP + Orthophosphate + UDPMurNAc(oyl-L-Ala-D-gamma-Glu-L-Lys-D-Ala-D-Ala) (R04573, EC 6.3.2.10). Catalysed by UDP-N-acetylmuramoyl-tripeptide--D-alanyl-D-alanine ligase: OG774_03205.
  UDPMurNAc(oyl-L-Ala-D-gamma-Glu-L-Lys-D-Ala-D-Ala) + di-trans,poly-cis-Undecaprenyl phosphate => MurAc(oyl-L-Ala-D-gamma-Glu-L-Lys-D-Ala-D-Ala)-diphospho-undecaprenol. UDPMurNAc(oyl-L-Ala-D-gamma-Glu-L-Lys-D-Ala-D-Ala) + di-trans,poly-cis-Undecaprenyl phosphate <=> UMP + MurAc(oyl-L-Ala-D-gamma-Glu-L-Lys-D-Ala-D-Ala)-diphospho-undecaprenol (R05629, EC 2.7.8.13). Catalysed by phospho-N-acetylmuramoyl-pentapeptide-transferase: mraY (OG774_03210).
  MurAc(oyl-L-Ala-D-gamma-Glu-L-Lys-D-Ala-D-Ala)-diphospho-undecaprenol => Undecaprenyl-diphospho-N-acetylmuramoyl-(N-acetylglucosamine)-L-alanyl-gamma-D-glutamyl-L-lysyl-D-alanyl-D-alanine. MurAc(oyl-L-Ala-D-gamma-Glu-L-Lys-D-Ala-D-Ala)-diphospho-undecaprenol + UDP-N-acetyl-alpha-D-glucosamine <=> Undecaprenyl-diphospho-N-acetylmuramoyl-(N-acetylglucosamine)-L-alanyl-gamma-D-glutamyl-L-lysyl-D-alanyl-D-alanine + UDP (R05662, EC 2.4.1.227). Catalysed by UDP-N-acetylglucosamine--N-acetylmuramyl-(pentapeptide) pyrophosphoryl-undecaprenol N-acetylglucosamine transferase: murG (OG774_03225).
  UDP-N-acetylmuramoyl-L-alanyl-D-glutamate => UDP-N-acetylmuramoyl-L-alanyl-gamma-D-glutamyl-meso-2,6-diaminopimelate. ATP + UDP-N-acetylmuramoyl-L-alanyl-D-glutamate + meso-2,6-Diaminoheptanedioate <=> ADP + Orthophosphate + UDP-N-acetylmuramoyl-L-alanyl-gamma-D-glutamyl-meso-2,6-diaminopimelate (R02788, EC 6.3.2.13). Catalysed by UDP-N-acetylmuramoyl-L-alanyl-D-glutamate--2,6-diaminopimelate ligase: OG774_03200.
  UDP-N-acetylmuramoyl-L-alanyl-gamma-D-glutamyl-meso-2,6-diaminopimelate + D-Alanyl-D-alanine => UDP-N-acetylmuramoyl-L-alanyl-D-glutamyl-6-carboxy-L-lysyl-D-alanyl-D-alanine. ATP + UDP-N-acetylmuramoyl-L-alanyl-gamma-D-glutamyl-meso-2,6-diaminopimelate + D-Alanyl-D-alanine <=> ADP + Orthophosphate + UDP-N-acetylmuramoyl-L-alanyl-D-glutamyl-6-carboxy-L-lysyl-D-alanyl-D-alanine (R04617, EC 6.3.2.10). Catalysed by UDP-N-acetylmuramoyl-tripeptide--D-alanyl-D-alanine ligase: OG774_03205.
  UDP-N-acetylmuramoyl-L-alanyl-D-glutamyl-6-carboxy-L-lysyl-D-alanyl-D-alanine + di-trans,poly-cis-Undecaprenyl phosphate => Undecaprenyl-diphospho-N-acetylmuramoyl-L-alanyl-D-glutamyl-meso-2,6-diaminopimeloyl-D-alanyl-D-alanine. UDP-N-acetylmuramoyl-L-alanyl-D-glutamyl-6-carboxy-L-lysyl-D-alanyl-D-alanine + di-trans,poly-cis-Undecaprenyl phosphate <=> UMP + Undecaprenyl-diphospho-N-acetylmuramoyl-L-alanyl-D-glutamyl-meso-2,6-diaminopimeloyl-D-alanyl-D-alanine (R05630, EC 2.7.8.13). Catalysed by phospho-N-acetylmuramoyl-pentapeptide-transferase: mraY.
  Undecaprenyl-diphospho-N-acetylmuramoyl-L-alanyl-D-glutamyl-meso-2,6-diaminopimeloyl-D-alanyl-D-alanine => Undecaprenyl-diphospho-N-acetylmuramoyl-(N-acetylglucosamine)-L-alanyl-D-glutamyl-meso-2,6-diaminopimeloyl-D-alanyl-D-alanine. Undecaprenyl-diphospho-N-acetylmuramoyl-L-alanyl-D-glutamyl-meso-2,6-diaminopimeloyl-D-alanyl-D-alanine + UDP-N-acetyl-alpha-D-glucosamine <=> Undecaprenyl-diphospho-N-acetylmuramoyl-(N-acetylglucosamine)-L-alanyl-D-glutamyl-meso-2,6-diaminopimeloyl-D-alanyl-D-alanine + UDP (R05032, EC 2.4.1.227). Catalysed by UDP-N-acetylglucosamine--N-acetylmuramyl-(pentapeptide) pyrophosphoryl-undecaprenol N-acetylglucosamine transferase: murG.
  UDP-N-acetyl-3-(1-carboxyvinyl)-D-glucosamine => UDP-N-acetylmuramate. UDP-N-acetylmuramate + NADP+ <=> UDP-N-acetyl-3-(1-carboxyvinyl)-D-glucosamine + NADPH + H+ (R03192, EC 1.3.1.98). Catalysed by UDP-N-acetylmuramate dehydrogenase: OG774_23680.
  D-Alanine <=> D-Alanyl-D-alanine. ATP + 2 D-Alanine <=> ADP + Orthophosphate + D-Alanyl-D-alanine (R01150, EC 6.3.2.4). Catalysed by D-alanine-D-alanine ligase: OG774_10995, OG774_14555.
  trans,trans-Farnesyl diphosphate => di-trans,poly-cis-Undecaprenyl diphosphate. trans,trans-Farnesyl diphosphate + 8 Isopentenyl diphosphate <=> di-trans,poly-cis-Undecaprenyl diphosphate + 8 Diphosphate (R06447, EC 2.5.1.31). Catalysed by undecaprenyl diphosphate synthase: OG774_00690.
  di-trans,poly-cis-Undecaprenyl diphosphate => di-trans,poly-cis-Undecaprenyl phosphate. di-trans,poly-cis-Undecaprenyl diphosphate + H2O <=> di-trans,poly-cis-Undecaprenyl phosphate + Orthophosphate (R05627, EC 3.6.1.27). Catalysed by undecaprenyl-diphosphatase: OG774_05140.

## Other genes on the map
  OG774_03195: penicillin-binding protein 2 [K03587; EC 3.4.16.4]
  OG774_20065: FtsW/RodA/SpoVE family cell cycle protein [K03588; EC 2.4.99.28]
  OG774_25300: D-alanyl-D-alanine carboxypeptidase [K07258; EC 3.4.16.4]
  dacB (OG774_16325): D-alanyl-D-alanine carboxypeptidase/D-alanyl-D-alanine-endopeptidase [K07259; EC 3.4.16.4, 3.4.21.-]
